Butanoate metabolism in Paenibacillus borealis DSM 13188
Subsystem of EMBL GEMs Paenibacillus borealis DSM 13188, a genome-scale metabolic model of Paenibacillus borealis DSM 13188. It holds 3 reactions and 2 genes.
The model file names no subsystems; reactions are grouped by the subsystem or pathway that their identifiers have in BiGG, VMH, KEGG or MetaCyc, so a group may be only a fragment of its pathway.

1. Acetoin dehydrogenase (ACTD), EC 1.1.1.303
   Nicotinamide adenine dinucleotide + R Acetoin → H+ + Nicotinamide adenine dinucleotide - reduced + Diacetyl  (cytosol)
   Genes: WP_042212664.1

2. Acetoin dehydrogenase (ACTDa)
   Nicotinamide adenine dinucleotide phosphate + R Acetoin → H+ + Nicotinamide adenine dinucleotide phosphate - reduced + Diacetyl  (cytosol)
   Genes: WP_042212664.1

3. HCO3 equilibration reaction (HCO3E), EC 4.2.1.1
   CO2 + H2O ⇌ H+ + Bicarbonate  (cytosol)
   Genes: WP_042214966.1 (can also be spontaneous)